Organism: Brassica oleracea
Source: MapMan bin assignment (PLAZA 5.0)

Component (2):
BolC1t03170H BolC8t49937H

Component (3):
BolC4t25640H, BolC8t50383H, BolC7t45211H

Component (2):
BolC3t13284H BolC3t13285H

MapMan bin: External stimuli response > pathogen > effector-triggered immunity (ETI) network > EDS1-PAD4/SAG101 signalling heterodimers
Identifier: 26.9.2.4
Parent bin: External stimuli response > pathogen > effector-triggered immunity (ETI) network
Child terms with annotated genes: External stimuli response > pathogen > effector-triggered immunity (ETI) network > EDS1-PAD4/SAG101 signalling heterodimers > component EDS1 (2); External stimuli response > pathogen > effector-triggered immunity (ETI) network > EDS1-PAD4/SAG101 signalling heterodimers > component PAD4 (3); External stimuli response > pathogen > effector-triggered immunity (ETI) network > EDS1-PAD4/SAG101 signalling heterodimers > component SAG101 (2)
